Organism: Candidatus Micrarchaeota archaeon, genome GCA_021654395.1 (Other_Archaea); 2 of 15 orthologous groups of one pathway present.

- FabG, 3-oxoacyl-[acyl-carrier-protein] reductase (COG1028; EC 1.1.1.100): ARM1_0829 (BCS91372.1, 234 aa)
- PaaJ, Acetyl-CoA acetyltransferase (COG0183; EC 2.3.1.9): ARM1_0711 (BCS91254.1, 392 aa)
Not found in this genome: AccA (COG0825), AccB (COG0511), AccC (COG0439), AccD (COG0777), FabD (COG0331), FabH (COG0332), FabA (COG0764), FabI (COG0623), FabB (COG0304), FadB (COG1250), CaiD (COG1024), CaiA (COG1960), AcpP (COG0236)

Pathway or system: Fatty acids biosynthesis.
